snap_masked-scaffold02297-abinit-gene-0.23 targets (part 2 of 3)
Castanea mollissima, PlantRegMap

Genes with the motif in their promoter, continued:
g35653, g35724, g35733, g35774, g35777, g35789, g35825, g35828, g35834, g35839, g35868, g35872, g35922, g36008, g36030, g36041, g36059, g3607, g36101, g36110, g36122, g36141, g36172, g36205, g36210,
g36218, g36250, g36261, g36278, g36280, g36284, g36305, g36342, g36347, g36348, g36385, g36388, g36414, g36446, g36448, g36454, g36457, g36465, g36513, g36527, g36530, g36541, g36545, g36560, g36566,
g36569, g36571, g36584, g36586, g36608, g36656, g3666, g3667, g36715, g36752, g36772, g36777, g36779, g36784, g36785, g36816, g36817, g36821, g36823, g36829, g36833, g36842, g36849, g36864, g3688,
g36886, g3689, g36897, g36898, g36899, g36905, g36939, g36953, g36993, g36998, g37002, g37018, g37026, g37033, g3704, g37074, g37076, g37078, g37110, g3715, g37158, g37167, g37204, g3721, g37236,
g37240, g3730, g37301, g37308, g37335, g37369, g37372, g37436, g37439, g37450, g37463, g37486, g37500, g37504, g37506, g37536, g37545, g3756, g3757, g37612, g37628, g37632, g37634, g37667, g37680,
g37716, g37717, g3772, g37734, g37739, g37755, g37768, g3778, g37794, g37795, g37807, g37824, g37827, g37832, g37833, g37902, g37911, g3792, g37945, g37959, g37983, g37993, g38010, g3803, g38036,
g38055, g38072, g38082, g38088, g38144, g38154, g38159, g38227, g38230, g38231, g3824, g38252, g38289, g38328, g38348, g38355, g38398, g38404, g38416, g3842, g38441, g38451, g38466, g38467, g38524,
g38544, g38547, g38580, g38587, g38617, g38621, g38643, g3867, g38728, g38736, g38755, g38766, g3877, g38807, g38841, g38858, g38864, g38904, g38906, g38914, g38922, g38941, g3896, g38986, g39015,
g39028, g39051, g39060, g39062, g39063, g3907, g39089, g39099, g39105, g39182, g39185, g39194, g392, g39205, g39231, g39234, g39246, g3926, g39293, g3930, g39303, g39325, g39344, g39350, g39351,
g39355, g39360, g39372, g39425, g39463, g39469, g39475, g39502, g39538, g3956, g39561, g39562, g39584, g39599, g39699, g39706, g39712, g39727, g39731, g39748, g39751, g39771, g39801, g39836, g39846,
g39847, g39865, g39871, g39878, g3991, g39948, g39969, g40019, g40023, g40091, g40120, g40131, g40134, g40138, g40155, g40167, g40180, g40187, g40191, g40272, g40289, g40299, g40302, g40320, g40338,
g4034, g40342, g40364, g40399, g40406, g40410, g40414, g40430, g40454, g4050, g4051, g40523, g40607, g40657, g40696, g40704, g40706, g40714, g4075, g40783, g40794, g40799, g40805, g40816, g40852,
g40858, g40861, g40865, g40871, g40886, g409, g40904, g40906, g40907, g40910, g40912, g40915, g40922, g40948, g40952, g40967, g40973, g40992, g41002, g41003, g41005, g41103, g41134, g41173, g41180,
g41188, g412, g41222, g41233, g41238, g41280, g41296, g41334, g41336, g41342, g41372, g41383, g41387, g41394, g41413, g41433, g41442, g41461, g41478, g41518, g41531, g41544, g41585, g41598, g41600,
g41650, g41659, g41677, g41714, g41715, g41735, g4174, g41749, g41750, g41751, g41822, g41831, g41837, g41863, g41868, g4187, g41875, g41877, g41880, g41881, g41905, g41916, g41917, g41924, g41967,
g41969, g41974, g41987, g4200, g42023, g42024, g42032, g42081, g42114, g42123, g42133, g42157, g42207, g42214, g42288, g42305, g42314, g42362, g42363, g42365, g42372, g42390, g42394, g4243, g42435,
g42440, g42495, g425, g42509, g42522, g42534, g42611, g42649, g4266, g42667, g42677, g4270, g42744, g4275, g42766, g42779, g42804, g4287, g42874, g4289, g42941, g42943, g42952, g42969, g42982,
g4305, g43052, g43087, g43140, g43175, g43177, g43211, g43271, g43277, g43295, g43308, g43357, g43363, g43373, g43401, g43414, g43439, g43458, g43503, g43512, g4353, g43530, g43536, g4355, g43589,
g4361, g4365, g43664, g43665, g4368, g43698, g43721, g43735, g43752, g43753, g43770, g43772, g43781, g43794, g4380, g43848, g43849, g43850, g43852, g4388, g43880, g43910, g43923, g43924, g43926,
g43963, g43964, g43966, g43988, g44021, g44050, g44084, g44093, g44111, g44129, g44149, g44164, g44177, g44191, g44205, g44210, g4424, g44248, g44249, g4430, g4431, g44343, g44360, g44418, g44433,
g44461, g44472, g44488, g44507, g44519, g44522, g44541, g44567, g44590, g44611, g44637, g4464, g44653, g44654, g44661, g44674, g44718, g4472, g4473, g4477, g44796, g44806, g44809, g44819, g44821,
g44854, g44858, g44878, g44879, g44907, g44920, g44929, g44939, g4494, g44940, g44961, g44972, g44981, g44990, g45000, g45004, g45010, g45028, g45061, g45121, g45154, g4516, g4521, g45211, g45253,
g45277, g45306, g45334, g45359, g45361, g45375, g4538, g45395, g45431, g45433, g45458, g45463, g45466, g45469, g45471, g45543, g45550, g45564, g45588, g45589, g45598, g45607, g45618, g45627, g45653,
g45656, g45657, g45659, g45709, g45717, g4572, g45731, g45735, g45744, g45745, g45747, g45749, g45796, g4582, g45825, g45827, g4583, g45861, g45887, g45888, g45901, g45921, g45931, g45933, g45947,
g45973, g45975, g45980, g45997, g4602, g46040, g46053, g46056, g46061, g46078, g46093, g46120, g46142, g46160, g46166, g46167, g46168, g46177, g46183, g46184, g46206, g46210, g46212, g46218, g46232,
g46308, g46309, g46329, g46340, g46346, g46468, g46483, g46489, g46512, g4655, g46568, g46627, g4665, g46697, g46702, g46724, g46733, g46734, g46735, g4676, g46760, g46768, g46776, g46804, g46833,
g46857, g46925, g46947, g46950, g46960, g46986, g47031, g47061, g47067, g47071, g47096, g47144, g47158, g47202, g47205, g47223, g47236, g47238, g47262, g47283, g47285, g47308, g47309, g47325, g47348,
g47353, g47367, g47371, g47394, g4740, g47407, g47409, g4743, g47441, g47514, g47520, g47522, g47571, g47579, g47586, g47587, g47596, g47601, g47622, g47627, g47680, g47692, g47694, g47695, g47716,
g4775, g47757, g47758, g47761, g47762, g47771, g47795, g47797, g4780, g47800, g47801, g47814, g47829, g47831, g47866, g4787, g47943, g47954, g47956, g47979, g48011, g4806, g48092, g48116, g48144,
g48163, g48197, g48200, g48225, g4823, g48235, g48247, g48276, g48285, g48301, g48310, g4832, g48320, g48321, g48324, g48333, g48347, g48363, g48367, g48373, g48406, g48408, g48417, g48432, g48433,
g48452, g48460, g48462, g48471, g4854, g48566, g48568, g48596, g4860, g48611, g48616, g48635, g48642, g48650, g48653, g48703, g48705, g48713, g48745, g48773, g48803, g48818, g48883, g48895, g48914,
g48917, g48918, g48921, g48922, g48944, g49012, g49017, g49029, g49041, g49044, g49049, g49070, g49076, g49077, g49107, g49133, g49149, g49207, g49218, g49221, g49229, g49258, g4928, g49282, g4930,
g49315, g49352, g49372, g49380, g4940, g49408, g49453, g49467, g49475, g49512, g49533, g49538, g49607, g4963, g4965, g4970, g49735, g49747, g4975, g49774, g49782, g49786, g49813, g49816, g49817,
g49820, g49831, g49863, g49895, g49949, g49965, g49969, g49991, g49992, g50080, g50154, g50174, g50183, g50185, g50187, g50192, g50213, g50223, g50238, g50247, g50248, g50266, g50271, g50337, g50342,
g50397, g50402, g5048, g50491, g50494, g50498, g50499, g50503, g50510, g50599, g50614, g50615, g5062, g50646, g50657, g50705, g50721, g50747, g50751, g5080, g5081, g50839, g50847, g50848, g50850,
g50862, g50865, g50876, g50914, g50921, g50923, g50926, g50942, g50943, g50944, g50953, g50954, g50969, g50990, g51059, g51060, g51091, g51124, g51146, g51155, g51163, g51213, g51216, g51241, g51275,
g51288, g51293, g51303, g51308, g51323, g51327, g51358, g51401, g51402, g51406, g51408, g51431, g51509, g51521, g51524, g51526, g51527, g51533, g51550, g51556, g51562, g51598, g51599, g51608, g51614,
g51641, g51657, g51658, g51673, g51675, g51694, g51698, g51767, g51793, g51799, g5180, g51860, g51861, g51862, g51898, g51899, g51906, g51909, g51940, g51982, g5200, g52052, g52067, g52070, g5208,
g52121, g52125, g52134, g52172, g5218, g52198, g52204, g52214, g52255, g52267, g52288, g52298, g52401, g52418, g52423, g52433, g52469, g52487, g52497, g52533, g5258, g52634, g52661, g5267, g52671,
g52695, g52710, g52735, g52746, g52750, g52760, g52761, g52764, g52784, g52801, g52846, g5285, g52877, g52948, g52983, g53010, g5302, g53069, g53104, g53206, g53209, g53249, g53264, g53268, g53316,
g53318, g53338, g53374, g53376, g53382, g53401, g53430, g53432, g53505, g53538, g53544, g53583, g53592, g53607, g53638, g53647, g5367, g53698, g5371, g53710, g53711, g53715, g53720, g53722, g53725,
g53818, g53849, g53871, g53872, g53909, g53934, g53981, g53982, g53990, g53995, g540, g54001, g54032, g54042, g54072, g54074, g54077, g54084, g54090, g54097, g54116, g54152, g54154, g54158, g54162,
g54164, g54174, g54188, g54252, g54264, g54294, g54319, g54339, g54340, g54361, g54364, g54367, g54373, g54375, g54391, g54468, g54473, g54491, g5451, g54537, g54542, g54548, g54549, g54593, g54602,
g54615, g54633, g54636, g54649, g54651, g54663, g54670, g5468, g54682, g54703, g54714, g54760, g54785, g54845, g54848, g54894, g54935, g54964, g54972, g54992, g54996, g55031, g55069, g55086, g55096,
g55113, g55118, g55132, g55140, g55143, g55187, g55194, g5525, g55257, g55276, g55289, g55313, g55321, g55366, g55378, g55387, g55402, g55415, g55420, g55461, g55469, g55480, g5549, g55513, g55521,
g55548, g55605, g55618, g55631, g55636, g55672, g55715, g55728, g55765, g55781, g55805, g55829, g5584, g55881, g55889, g55906, g55907, g55916, g55998, g56001, g56022, g56027, g56064, g56071, g56093,
g56095, g56102, g56118, g56136, g56155, g5617, g56207, g56211, g56229, g56247, g56257, g56273, g56275, g56277, g56291, g56323, g56345, g56347, g56363, g56377, g56392, g56419, g56421, g56426, g56438,
g56446, g56478, g56483, g56486, g56493, g56498, g56502, g56513, g56522, g56523, g5653, g56550, g56553, g56577, g5658, g56585, g56604, g56616, g56617, g56624, g56626, g56646, g56648, g56665, g56669,
g5667, g56682, g56690, g56711, g56748, g56751, g56759, g56764, g56768, g56775, g56777, g56779, g56795, g56798, g56808, g56826, g56865, g56870, g56873, g56896, g56902, g56903, g56904, g56910, g56945,
g56957, g56966, g56969, g57007, g57098, g57104, g57112, g5714, g57162, g57175, g57178, g57218, g5731, g57312, g57322, g57362, g57383, g57393, g57395, g57396, g57447, g57448, g57461, g57464, g57471,
g5748, g57489, g57491, g57492, g57496, g57497, g5752, g57548, g57549, g57557, g57575, g57644, g57667, g57674, g57675, g57703, g57704, g57718, g57725, g57729, g5773, g57781, g57801, g57816, g57824,
g57828, g5784, g5785, g57864, g57865, g57882, g57888, g57907, g57915, g57944, g57965, g57973, g58017, g58233, g58241, g58246, g58255, g58271, g58287, g5832, g58326, g58334, g5837, g58373, g58375,
g58422, g58425, g58438, g58443, g58473, g58512, g58547, g58548, g5857, g58591, g58592, g5861, g58631, g58637, g58654, g58681, g58698, g58714, g58751, g58757, g58765, g58816, g58840, g58858, g5890,
g5891, g58928, g5897, g58978, g58985, g58992, g59007, g59030, g59058, g59076, g59077, g59091, g59124, g59125, g59162, g59163, g59184, g59186, g59224, g59228, g59242, g59245, g59277, g59279, g59328,
g59329, g59344, g5935, g5936, g59361, g59363, g59364, g59388, g59416, g59439, g59467, g59471, g59488, g59490, g59522, g59556, g59557, g59577, g59584, g5960, g59617, g59621, g59624, g59635, g59643,
g5966, g59661, g59684, g597, g59703, g59705, g59732, g59733, g59735, g59743, g59752, g59779, g5978, g59788, g59791, g59810, g59827, g59828, g5983, g59832, g59864, g59868, g5987, g59877, g59899,
g59900, g59909, g5991, g59914, g59926, g59927, g59949, g59963, g59989, g60002, g60007, g60012, g60043, g60044, g60067, g60076, g60090, g60110, g60121, g60168, g6017, g60174, g6019, g60233, g60251,
g60272, g60281, g60370, g60399, g60401, g60417, g60448, g60456, g60457, g60460, g60464, g60479, g60482, g60497, g60500, g60514, g60528, g60543, g60557, g60567, g60568, g60576, g60580, g60607, g60641,
g60649, g60678, g60687, g60697, g60700, g60707, g60768, g60769, g60800, g60819, g6083, g60852, g60854, g6089, g60896, g60955, g60965, g60974, g60975, g60999, g61, g61009, g61011, g61042, g61086,
g61120, g61121, g61128, g61189, g61190, g61197, g61198, g61205, g61206, g61208, g61223, g61238, g61244, g61253, g61255, g61274, g61293, g61316, g61325, g61336, g61337, g61339, g61373, g61374, g61381,
g61391, g61422, g61423, g61435, g61455, g61463, g6150, g61506, g61536, g61565, g61570, g61581, g61648, g6165, g61662, g61665, g61672, g61685, g61686, g61764, g61778, g61794, g6181, g61863, g61864,
g61919, g61924, g61941, g62002, g62003, g62018, g62026, g62045, g62054, g62057, g62082, g62104, g62123, g62131, g62147, g62175, g62180, g62200, g62213, g62229, g62252, g62258, g6228, g62301, g62315,
g6232, g62327, g62355, g6240, g62403, g62419, g62420, g62424, g62472, g62483, g62540, g62544, g62573, g62581, g62586, g62626, g62634, g62647, g62653, g627, g6274, g62743, g62777, g62795, g62815,
g62838, g62842, g62848, g62860, g62899, g62904, g6293, g62931, g62952, g62962, g62963, g62970, g62975, g62981, g62996, g63042, g63043, g63064, g63096, g63105, g63125, g6313, g63150, g63179, g6320,
g63235, g63252, g63315, g63323, g6333, g63357, g63367, g63377, g63432, g6346, g63474, g63475, g63495, g63536, g63537, g63561, g63564, g63597, g63626, g63627, g63645, g63664, g63671, g63687, g63692,
g63724, g63727, g63742, g63760, g63769, g63791, g63794, g63799, g6380, g63825, g63831, g63845, g63848, g63854, g63862, g63865, g63897, g6391, g63913, g63914, g63932, g63933, g63949, g63951, g63988,
g64066, g64067, g64075, g6408, g64083, g64101, g6414, g64181, g64182, g64184, g64204, g64207, g64224, g6423, g64235, g64243, g64247, g64251, g64299, g64301, g64304, g64311, g64319, g64320, g64337,
g64386, g64430, g64498, g64513, g64548, g64567, g64569, g64598, g64616, g64629, g64659, g64665, g64671, g64684, g6470, g64701, g64756, g64771, g64783, g64787, g64789, g64804, g64835, g64900, g64903,
g64920, g64946, g64951, g64970, g64973, g64997, g650, g65002, g65016, g65025, g65046, g65052, g65081, g65096, g6510, g65153, g65159, g65188, g65267, g65275, g65283, g65306, g6531, g65318, g6532,
g65320, g65328, g6534, g65356, g65386, g65393, g65397, g65403, g65407, g65428, g65449, g65459, g65461, g6549, g65490, g65505, g65509, g65550, g65567, g65582, g65586, g65588, g65593, g65611, g65622,
g65623, g6565, g65685, g65749, g65751, g65752, g65755, g65765, g6577, g65771, g65783, g65791, g65809, g65857, g65877, g65906, g65966, g65972, g66024, g66035, g66094, g6614, g66162, g66182, g66257,
g66284, g6630, g66312, g66315, g6633, g66365, g66366, g66368, g66423, g66494, g66525, g66552, g66560, g66579, g66581, g66583, g66591, g66604, g66643, g66653, g66662, g66679, g66688, g667, g66706,
g66732, g66736, g66767, g66772, g66796, g66797, g66818, g66829, g66842, g66882, g669, g66902, g66920, g66925, g66929, g66943, g66946, g66965, g66982, g67011, g67012, g67015, g67017, g67026, g67035,
g67050, g67061, g67072, g67098, g67122, g67130, g67152, g67157, g67167, g67183, g6720, g67218, g6723, g67240, g67264, g67275, g67317, g67322, g6733, g67332, g67344, g67345, g67362, g67364, g67430,
g67447, g67460, g67476, g6748, g6749, g67491, g67509, g67517, g67534, g6755, g67564, g67645, g6765, g67650, g67653, g67658, g67697, g67706, g67707, g67710, g67728, g67769, g6778, g67795, g67802,
g67842, g67865, g67877, g67891, g67904, g67905, g67907, g67913, g67936, g67944, g67958, g68004, g68008, g68021, g68062, g68064, g68082, g681, g68102, g68131, g68135, g68144, g68149, g68152, g68200,
g68214, g68257, g6826, g6827, g68282, g68294, g68326, g68332, g68361, g68392, g68403, g68405, g68413, g68416, g68443, g68451, g6848, g685, g6851, g68539, g68582, g68585, g68589, g68598, g68606,
g68612, g6862, g68626, g6863, g6867, g68682, g68686, g68714, g68718, g68721, g68741, g68759, g68770, g68783, g68787, g68794, g68820, g68821, g68839, g68875, g68888, g68890, g68921, g68940, g68949,
g68951, g68954, g68955, g68969, g6897, g68974, g69008, g69025, g69027, g69028, g69030, g69049, g69086, g69089, g69108, g69112, g69139, g69142, g6915, g69165, g69173, g69187, g69218, g69225, g69226,
g69228, g69274, g69275, g69281, g69294, g69307, g69328, g69342, g69344, g69351, g69352, g69360, g69364, g69374, g69384, g69405, g69427, g69428, g69430, g69447, g69464, g69470, g69477, g69478, g69482,
g69483, g6949, g69497, g69504, g6951, g69561, g69569, g69583, g6966, g6972, g69730, g69809, g69828, g6984, g69863, g69864, g69882, g69885, g69895, g69934, g69941, g69994, g70000, g7001, g70016,
g70020, g70048, g7013, g70134, g70162, g70177, g70209, g70230, g70242, g70250, g70271, g7029, g70340, g70344, g7035, g70351, g7037, g70410, g70443, g70445, g70450, g70466, g7048, g70524, g70525,
g70541, g70568, g70612, g70644, g70652, g70657, g70672, g7068, g70694, g70793, g70838, g70860, g70868, g7090, g70916, g70923, g70924, g70988, g70991, g71096, g71149, g71183, g71200, g71231, g7124,
g71240, g71246, g71249, g71283, g71284, g71345, g71359, g71386, g71435, g71450, g71461, g71471, g71476, g71484, g71494, g71531, g71541, g71549, g71578, g71588, g71590, g71605, g71637, g71736, g71738,
g71778, g71788, g71801, g71805, g71812, g71816, g71890, g71894, g71896, g71917, g71926, g7193, g7201, g72013, g72018, g72072, g72100, g72109, g72129, g72160, g72173, g72175, g7218, g72180, g72187,
g72195, g72222, g72250, g72319, g72328, g7233, g72344, g72359, g72368, g72377, g7240, g7243, g72448, g72501, g72554, g72570, g72574, g72577, g72582, g72642, g72656, g72738, g72779, g72780, g72791,
g72806, g72823, g72858, g72910, g72928, g72985, g7299, g7300, g73000, g73024, g7305, g73071, g73234, g73244, g73255, g73283, g7330, g73307, g73311, g73312, g73328, g73330, g73331, g73346, g7336,
g73394, g73395, g73411, g73486, g73547, g7362, g73622, g73659, g73719, g73728, g73777, g7379, g73814, g73815, g73818, g7382, g7389, g73916, g73948, g73973, g73974, g73992, g74006, g74029, g74036,
g7404, g74081, g74110, g74126, g74137, g7415, g74162, g74183, g7421, g74231, g74278, g74352, g74353, g74372, g74381, g74389, g7439, g74406, g74429, g74439, g74451, g74462, g74463, g7449, g74516,
g74520, g74563, g74566, g7457, g74595, g74646, g74669, g74675, g747, g74780, g74848, g7486, g749, g74907, g75012, g75024, g75031, g75059, g7512, g75172, g75210, g75231, g75259, g75334, g7536,
g75365, g75378, g75380, g754, g75423, g75444, g75448, g75452, g75483, g75496, g755, g75520, g75537, g7558, g7559, g7560, g75608, g75619, g75621, g75628, g7563, g7564, g75659, g75682, g75708,
g7571, g75723, g75816, g75889, g75891, g75897, g75928, g7596, g75972, g75978, g76011, g7602, g76060, g76093, g76096, g7613, g76166, g76184, g76223, g7623, g76260, g76265, g76271, g76277, g76309,
g76310, g76339, g76392, g76399, g7642, g7643, g76518, g76531, g76549, g76602, g76691, g76705, g76707, g76746, g76751, g76771, g76802, g76803, g76839, g76845, g7687, g76877, g76885, g7690, g76903,
g7691, g76929, g7703, g77043, g77062, g7711, g77135, g77191, g77200, g77209, g77241, g77262, g77379, g77417, g77454, g77497, g77526, g77579, g7758, g77607, g7765, g77738, g77830, g77840, g77841,
g77863, g7788, g77896, g77910, g77944, g7797, g78015, g78027, g78039, g78040, g78047, g7806, g78092, g78093, g78164, g78169, g7821, g78227, g78252, g7826, g78262, g78271, g78279, g7831, g78319,
g78325, g78449, g78473, g78502, g7852, g7853, g78540, g78547, g78548, g78559, g78566, g78632, g78633, g78697, g78703, g78723, g78787, g78805, g78847, g78889, g78910, g78920, g78943, g78955, g79006,
g79017, g7903, g79047, g79048, g79134, g79136, g79137, g79149, g79207, g79230, g79305, g79470, g79483, g79486, g7949, g79509, g79512, g79533, g79566, g7957, g79593, g79726, g7973, g79742, g79759,
g79865, g80028, g80049, g80055, g80097, g8015, g80179, g8029, g80305, g80316, g80342, g804, g8043, g8072, g8082, g8088, g8092, g8094, g8129, g8139, g8151, g8161, g8162, g8163, g819,
g8196, g8204, g8218, g8229, g8248, g8257, g827, g8279, g828, g8280, g8282, g8292, g8307, g8332, g8349, g8357, g8361, g8411, g8432, g8470, g8501, g851, g8514, g8515, g8553,
g8555, g8577, g8581, g859, g8634, g8650, g8653, g8673, g868, g8684, g8687, g8695, g8712, g873, g8732, g8736, g877, g8857, g8872, g8873, g8878, g8879, g8925, g8927, g895,
g8976, g8991, g8994, g90, g9037, g9080, g9090, g9092, g910, g9115, g9132, g9135, g9180, g92, g922, g9223, g9233, g9250, g926, g9271, g9309, g9313, g9314, g9317, g9381,
g9384, g9390, g9391, g940, g9432, g9438, g9441, g9449, g9469, g9476, g9493, g9514, g9577, g9595, g960, g9621, g9648, g9688, g9731, g9737, g9750, g979, g981, g9825, g9833,
g9834, g9835, g9842, g9875, g9893, g9945, g9976, maker-scaffold00002-augustus-gene-1.34, maker-scaffold00006-snap-gene-1.56, maker-scaffold00012-augustus-gene-1.34, maker-scaffold00013-augustus-gene-0.31, maker-scaffold00032-snap-gene-2.14, maker-scaffold00033-snap-gene-1.42, maker-scaffold00040-augustus-gene-1.32, maker-scaffold00043-augustus-gene-1.39, maker-scaffold00046-snap-gene-0.31, maker-scaffold00050-snap-gene-1.60, maker-scaffold00054-augustus-gene-1.41, maker-scaffold00054-augustus-gene-1.46, maker-scaffold00064-snap-gene-0.35, maker-scaffold00069-snap-gene-1.72, maker-scaffold00070-augustus-gene-1.49, maker-scaffold00074-snap-gene-1.42, maker-scaffold00085-snap-gene-1.49, maker-scaffold00087-snap-gene-0.45,
maker-scaffold00088-augustus-gene-1.42, maker-scaffold00091-augustus-gene-1.38, maker-scaffold00094-augustus-gene-1.37, maker-scaffold00098-snap-gene-0.34, maker-scaffold00105-augustus-gene-0.37, maker-scaffold00105-snap-gene-0.43, maker-scaffold00109-augustus-gene-1.24, maker-scaffold00111-augustus-gene-0.29, maker-scaffold00112-augustus-gene-0.20, maker-scaffold00119-augustus-gene-0.29, maker-scaffold00124-snap-gene-0.34, maker-scaffold00125-snap-gene-0.42, maker-scaffold00135-augustus-gene-0.37, maker-scaffold00135-snap-gene-1.38, maker-scaffold00137-augustus-gene-0.27, maker-scaffold00138-snap-gene-1.45, maker-scaffold00157-augustus-gene-0.49, maker-scaffold00169-augustus-gene-0.45, maker-scaffold00181-snap-gene-0.40, maker-scaffold00192-snap-gene-1.42, maker-scaffold00194-snap-gene-0.40, maker-scaffold00196-augustus-gene-0.24, maker-scaffold00207-snap-gene-0.26, maker-scaffold00217-augustus-gene-0.31, maker-scaffold00218-augustus-gene-0.34,
maker-scaffold00218-snap-gene-1.34, maker-scaffold00221-snap-gene-0.37, maker-scaffold00225-snap-gene-0.50, maker-scaffold00229-augustus-gene-1.20, maker-scaffold00268-snap-gene-0.41, maker-scaffold00281-augustus-gene-0.33, maker-scaffold00293-augustus-gene-0.32, maker-scaffold00293-augustus-gene-0.34, maker-scaffold00302-snap-gene-0.44, maker-scaffold00305-augustus-gene-0.37, maker-scaffold00316-augustus-gene-1.13, maker-scaffold00317-snap-gene-0.51, maker-scaffold00323-augustus-gene-1.17, maker-scaffold00331-snap-gene-1.16, maker-scaffold00334-snap-gene-0.45, maker-scaffold00341-augustus-gene-0.39, maker-scaffold00350-snap-gene-0.32, maker-scaffold00350-snap-gene-1.18, maker-scaffold00366-snap-gene-1.8, maker-scaffold00370-snap-gene-0.44, maker-scaffold00372-snap-gene-0.41, maker-scaffold00378-snap-gene-1.23, maker-scaffold00402-augustus-gene-1.21, maker-scaffold00406-snap-gene-0.46, maker-scaffold00408-snap-gene-0.37,
maker-scaffold00410-augustus-gene-1.19, maker-scaffold00414-snap-gene-0.36, maker-scaffold00414-snap-gene-1.18, maker-scaffold00417-augustus-gene-0.26, maker-scaffold00426-snap-gene-0.40, maker-scaffold00435-augustus-gene-0.39, maker-scaffold00441-augustus-gene-1.20, maker-scaffold00446-augustus-gene-0.31, maker-scaffold00452-augustus-gene-1.7, maker-scaffold00459-snap-gene-1.15, maker-scaffold00472-augustus-gene-0.27, maker-scaffold00472-snap-gene-0.31, maker-scaffold00476-augustus-gene-0.38, maker-scaffold00491-snap-gene-1.13, maker-scaffold00497-augustus-gene-0.29, maker-scaffold00503-augustus-gene-0.39, maker-scaffold00506-augustus-gene-0.28, maker-scaffold00506-snap-gene-0.29, maker-scaffold00542-snap-gene-0.38, maker-scaffold00548-augustus-gene-1.11, maker-scaffold00563-augustus-gene-0.17, maker-scaffold00563-snap-gene-0.21, maker-scaffold00567-augustus-gene-0.49, maker-scaffold00586-augustus-gene-0.42, maker-scaffold00596-snap-gene-0.63,
maker-scaffold00601-augustus-gene-0.24, maker-scaffold00624-snap-gene-0.39, maker-scaffold00656-augustus-gene-0.49, maker-scaffold00668-snap-gene-0.46, maker-scaffold00669-augustus-gene-0.36, maker-scaffold00683-snap-gene-0.43, maker-scaffold00703-snap-gene-0.46, maker-scaffold00719-snap-gene-0.55, maker-scaffold00725-snap-gene-0.47, maker-scaffold00727-augustus-gene-0.41, maker-scaffold00736-snap-gene-0.34, maker-scaffold00757-snap-gene-0.68, maker-scaffold00770-augustus-gene-0.42, maker-scaffold00774-augustus-gene-0.49, maker-scaffold00803-augustus-gene-0.41, maker-scaffold00809-snap-gene-0.46, maker-scaffold00811-snap-gene-0.43, maker-scaffold00818-augustus-gene-0.55, maker-scaffold00819-augustus-gene-0.46, maker-scaffold00829-snap-gene-0.40, maker-scaffold00843-snap-gene-0.52, maker-scaffold00853-augustus-gene-0.32, maker-scaffold00857-augustus-gene-0.43, maker-scaffold00859-snap-gene-0.55, maker-scaffold00866-augustus-gene-0.35
